L-tyrosine biosynthesis in Chimaeribacter coloradensis

Class: Amino-acid biosynthesis. Proteins placed by automatic annotation (unreviewed entries).

Sub-pathway: (4-hydroxyphenyl)pyruvate from prephenate (NAD(+) route)
Step 1 of 1: prephenate dehydrogenase (EC 1.3.1.12); chorismate mutase (EC 5.4.99.5). Genes: tyrA (CYR32_20885, A0A2N5DSY8)
  prephenate + NAD(+) = 3-(4-hydroxyphenyl)pyruvate + CO2 + NADH [RHEA:13869]
  chorismate = prephenate [RHEA:13897]
